Organism: Allomuricauda ruestringensis DSM 13258, genome GCF_000224085.1 (Bacteroidota); 2 of 4 orthologous groups of one pathway present.

- FhaC, Two-partner (type Vb) secretion system  protein, HlyB/FhaC/ShlB/HecB family (COG2831): MURRU_RS04765 (WP_148261479.1, 1237 aa)
- TamB, Autotransporter translocation and assembly protein TamB (COG2911): MURRU_RS09415 (WP_014033230.1, 901 aa), MURRU_RS11360 (WP_014033612.1, 1483 aa)
Not found in this genome: Hia (COG5295), EstA (COG5571)

Pathway or system: Type V secretion system.
